Pyruvate metabolism in Streptococcus thermophilus ND03
Subsystem of AGORA2 Streptococcus thermophilus ND03, a genome-scale metabolic model of Streptococcus thermophilus ND03, version 2.01. It holds 15 reactions and 36 genes.

1. aldehyde dehydrogenase (aminoacetaldehyde, nad[c]) (AACGLYDH), EC 1.2.1.3
   Aminoacetaldehyde + H2O + NAD+ ⇌ Glycine + 2 H+ + NADH  (cytosol)
   Genes: WP_014608758.1 or WP_014608754.1 or WP_014608755.1

2. acetaldehyde dehydrogenase (acetylating) (ACALD), EC 1.2.1.10
   Acetaldehyde + CoA + NAD+ ⇌ Acetyl-CoA + H+ + NADH  (cytosol)
   Genes: STND_RS08940 or STND_RS08945 or STND_RS08955 or STND_RS08960 or STND_RS08950

3. Acetyl-CoA:carbon-dioxide ligase (ADP-forming) (ACCOACL), EC 6.4.1.2
   Acetyl-CoA + Carboxybiotin-carboxyl-carrier protein → Holocarboxylase (biotin covalent bound to Lys residue of apoC) + Malonyl-CoA  (cytosol)
   Genes: STND_RS02090 and STND_RS02085

4. phosphotransacetylase (PTAr), EC 2.3.1.8
   Acetyl-CoA + phosphate ⇌ Acetyl phosphate + CoA  (cytosol)
   Genes: WP_011227420.1 or STND_RS06890

5. acetate kinase (ACKr), EC 2.7.2.1
   Acetate + ATP ⇌ Acetyl phosphate + ADP  (cytosol)
   Genes: WP_014608740.1 or STND_RS08825

6. (R)-Acetoin racemase (ACTNR)
   (R)-Acetoin ⇌ (S)-Acetoin  (cytosol)
   Genes: STND_RS08505 or WP_014608710.1

7. alcohol dehydrogenase (glycerol) (ALCD19), EC 1.1.1.1
   D-Glyceraldehyde + H+ + NADH ⇌ Glycerol + NAD+  (cytosol)
   Genes: WP_041827424.1 or STND_RS08940 or STND_RS08945 or WP_037623252.1 or STND_RS04345 or STND_RS04340 or WP_014608246.1 or STND_RS04530 or STND_RS08955 or WP_014608756.1 or STND_RS08960 or STND_RS08950

8. L-Lactate dehydrogenase, irreversible (L_LACD)
   2 Ferricytochrome c + L-lactate → 2 Ferrocytochrome C + 2 H+ + Pyruvate  (cytosol)
   Genes: H0506_RS05880 [WP_011226177.1] or WP_011680946.1 or STND_RS03350 or STND_RS06125

9. 2-aceto-2-hydroxybutanoate synthase (ACHBS), EC 2.2.1.6
   2-Oxobutanoate + H+ + Pyruvate → (S)-2-Aceto-2-hydroxybutanoate + CO2  (cytosol)
   Genes: WP_014608262.1 or WP_011681694.1

10. pyruvate formate lyase (PFL), EC 2.3.1.54
   CoA + Pyruvate → Acetyl-CoA + Formate  (cytosol)
   Genes: STND_RS07870 or STND_RS07785

11. L-Lactate dehydrogenase (ubiquinone) (L_LACD2), EC 1.1.2.3
   L-lactate + Ubiquinone-8 → Pyruvate + Ubiquinol-8  (cytosol)
   Genes: STND_RS03350 or STND_RS06125 or WP_011680946.1 or H0506_RS05880 [WP_011226177.1]

12. L-Lactate dehydrogenase (menaquinone) (L_LACD3), EC 1.1.2.3
   L-lactate + Menaquinone 8 → Menaquinol 8 + Pyruvate  (cytosol)
   Genes: H0506_RS05880 [WP_011226177.1] or STND_RS03350 or STND_RS06125 or WP_011680946.1

13. phosphoenolpyruvate carboxylase, reversible (PPCr), EC 4.1.1.31
   H+ + Oxaloacetate + phosphate ⇌ CO2 + H2O + Phosphoenolpyruvate  (cytosol)
   Genes: WP_011680994.1 or STND_RS03645

14. Hydroxyacylglutathione Hydrolase (GLYOX), EC 3.1.2.6
   H2O + (R)-S-lactoylglutathionate(1-) → Reduced glutathione + H+ + D-lactate  (cytosol)
   Genes: STND_RS04095

15. Lactoylglutathione Lyase (LGTHL), EC 4.4.1.5
   Reduced glutathione + methylglyoxal → (R)-S-lactoylglutathionate(1-)  (cytosol)
   Genes: gloA [WP_002951541.1] or STND_RS07250